# Cationic antimicrobial peptide (CAMP) resistance - Acinetobacter piscicola
KEGG pathway apis01503
Organism: Acinetobacter piscicola (Prokaryotes > Bacteria > other Gammaproteobacteria > Acinetobacter)
Projected from a reference pathway through KEGG orthologs, so not all of it need apply to this organism.
Only part of this genome's gene assignments is listed here.
Class: Human Diseases > Drug resistance: antimicrobial

Cationic antimicrobial peptides (CAMPs) play an important role in host defense against microbial infection and are key components of the innate immune response. These are found among all classes of life ranging from prokaryotes to humans. In addition to the natural peptides, thousands of synthetic variants have been produced. CAMPs weaken the integrity of the bacterial inner and outer membranes and subsequently kill bacterial cells. On the other hand, bacteria have developed a number of mechanisms against CAMPs. These resistance mechanisms include decreased affinity to CAMPs by substitution of anionic cell surface constituents with cationic molecules; biosynthesis and crosslinking of cell envelope components; external trapping mechanisms that bind or neutralize the CAMPs by direct secretion of proteins, or the release of CAMPs binding molecules from the host cell surface; membrane efflux pumps; and production of peptidases.

## Interactions and regulation (reference wiring, genes placed by orthology)
* lpxA activates KDO2-lipid A.

## Genes
* lpxA (ACDW34_07430): UDP-N-acetylglucosamine acyltransferase [K00677; EC 2.3.1.129]
* ACDW34_10980: efflux RND transporter periplasmic adaptor subunit [K03585]
* ACDW34_05125: phosphoethanolamine transferase [K03760; EC 2.7.8.43]
